Phospholipid biosynthesis in Cytobacillus gottheilii 1839

Genome GCF_018582665.1 (Bacilli); 7 of 8 orthologous groups present.

- PlsC, 1-acyl-sn-glycerol-3-phosphate acyltransferase (COG0204; EC 2.3.1.51): J1899_RS03745 (WP_214477717.1, 204 aa), J1899_RS14255 (WP_214474760.1, 193 aa)
  a 1-acyl-sn-glycero-3-phosphate + an acyl-CoA = a 1,2-diacyl-sn-glycero-3-phosphate + CoA
- CdsA, CDP-diglyceride synthetase (COG0575; EC 2.7.7.41): J1899_RS09830 (WP_066446528.1, 264 aa)
  a 1,2-diacyl-sn-glycero-3-phosphate + CTP + H(+) = a CDP-1,2-diacyl-sn-glycerol + diphosphate
- Cls, Phosphatidylserine/phosphatidylglycerophosphate/cardiolipin synthase (COG1502; EC 2.7.8.8): J1899_RS04045 (WP_214477789.1, 505 aa), J1899_RS11610 (WP_214473819.1, 479 aa), J1899_RS17600 (WP_066442891.1, 482 aa), J1899_RS21100 (WP_214476533.1, 402 aa), J1899_RS22240 (WP_214479022.1, 256 aa)
  a CDP-1,2-diacyl-sn-glycerol + L-serine = a 1,2-diacyl-sn-glycero-3-phospho-L-serine + CMP + H(+)
- Psd, Phosphatidylserine decarboxylase (COG0688; EC 4.1.1.65): J1899_RS15565 (WP_214475069.1, 265 aa)
  a 1,2-diacyl-sn-glycero-3-phospho-L-serine + H(+) = a 1,2-diacyl-sn-glycero-3-phosphoethanolamine + CO2
- PgsA, Phosphatidylglycerophosphate synthase (COG0558; EC 2.7.8.5): J1899_RS10040 (WP_066446413.1, 193 aa)
  a CDP-1,2-diacyl-sn-glycerol + sn-glycerol 3-phosphate = a 1,2-diacyl-sn-glycero-3-phospho-(1'-sn-glycero-3'-phosphate) + CMP + H(+)
- PgpA, Phosphatidylglycerophosphatase A (COG1267; EC 3.1.3.27): J1899_RS18735 (WP_066442782.1, 166 aa)
  a 1,2-diacyl-sn-glycero-3-phospho-(1'-sn-glycero-3'-phosphate) + H2O = a 1,2-diacyl-sn-glycero-3-phospho-(1'-sn-glycerol) + phosphate
- PgpB, Membrane-associated phospholipid phosphatase (COG0671; EC 3.1.3.27): J1899_RS03355 (WP_214477591.1, 173 aa), J1899_RS07050 (WP_214478186.1, 220 aa), J1899_RS13245 (WP_246586480.1, 259 aa), J1899_RS17070 (WP_246586506.1, 931 aa)
  a 1,2-diacyl-sn-glycero-3-phospho-(1'-sn-glycero-3'-phosphate) + H2O = a 1,2-diacyl-sn-glycero-3-phospho-(1'-sn-glycerol) + phosphate
Not found in this genome: PlsB (COG2937)
